Galactose metabolism in Thalassoglobus polymorphus

Class: Carbohydrate metabolism. Proteins placed by automatic annotation (unreviewed entries).

Other members. Genes: galT (Mal48_00870, A0A517QGU2)
